Carnitine biosynthesis in Camelus ferus

Class: Amine and polyamine biosynthesis. Proteins placed by automatic annotation (unreviewed entries).

Member: trimethyllysine dioxygenase (EC 1.14.11.8). Genes: TMLHE (A0A8B8SKU2)
  N(6),N(6),N(6)-trimethyl-L-lysine + 2-oxoglutarate + O2 = (3S)-3-hydroxy-N(6),N(6),N(6)-trimethyl-L-lysine + succinate + CO2 [RHEA:14181]
Member: gamma-butyrobetaine dioxygenase (EC 1.14.11.1). Genes: BBOX1 (A0A8B7KGF2)
  4-(trimethylamino)butanoate + 2-oxoglutarate + O2 = carnitine + succinate + CO2 [RHEA:24028]
Other members. Genes: TMLHE (A0A8B8SLY0)
